Photosynthesis > photorespiration > glycine cleavage system > H-protein lipoamide-containing component
Chondrus crispus, MapMan bin assignment (Mercator4 X4, Ensembl Plants 39)

Identifier: 1.3.4.4
Parent bin: Photosynthesis > photorespiration > glycine cleavage system

Genes assigned to this bin (1):
- CHC_T00006566001 (hypothetical protein)
